Tricarboxylic acid cycle in Ferriphaselus amnicola

Class: Carbohydrate metabolism. Proteins placed by automatic annotation (unreviewed entries).

Sub-pathway: oxaloacetate from (S)-malate (quinone route)
Step 1 of 1: malate dehydrogenase (quinone) (EC 1.1.5.4). Genes: mqo (OYT1_ch2137, A0A2Z6GE96)
  (S)-malate + a quinone = a quinol + oxaloacetate [RHEA:46012]

Sub-pathway: isocitrate from oxaloacetate
Step 1 of 2: citrate synthase (unknown stereospecificity) (EC 2.3.3.16); citrate (Si)-synthase (EC 2.3.3.1). Genes: OYT1_ch0712 (A0A2Z6GAA7)
  oxaloacetate + acetyl-CoA + H2O = citrate + CoA + H(+) [RHEA:16845]
Step 2 of 2: aconitate hydratase (EC 4.2.1.3); 2-methylisocitrate dehydratase (EC 4.2.1.99). Genes: OYT1_ch1413 (A0A2Z6GCD2)
  citrate = D-threo-isocitrate [RHEA:10336]
  (2S,3R)-3-hydroxybutane-1,2,3-tricarboxylate = 2-methyl-cis-aconitate + H2O [RHEA:17941]

Sub-pathway: succinate from succinyl-CoA (ligase route)
Step 1 of 1: succinate--CoA ligase (ADP-forming) (EC 6.2.1.5); succinate--CoA ligase (GDP-forming) (EC 6.2.1.4). Genes: sucD (OYT1_ch0833, A0A2Z6GAB1), sucC (OYT1_ch0832, A0A2Z6GAR9)
  succinate + ATP + CoA = succinyl-CoA + ADP + phosphate [RHEA:17661]
  GTP + succinate + CoA = succinyl-CoA + GDP + phosphate [RHEA:22120]

Sub-pathway: fumarate from succinate (eukaryal route)
Step 1 of 1: succinate dehydrogenase (EC 1.3.5.1). Genes: OYT1_ch2014 (A0A2Z6GDM4)
  a quinone + succinate = fumarate + a quinol [RHEA:40523]

Not placed at a step:
Other members. Genes: OYT1_ch2015 (A0A2Z6GD67)
